Organism: Aspergillus nomiae NRRL 13137. Proteins placed by automatic annotation (unreviewed entries).

Member: 2-(3-amino-3-carboxypropyl)histidine synthase (EC 2.5.1.108). Genes: ANOM_003501 (A0A0L1J9T3)
  L-histidyl-[translation elongation factor 2] + S-adenosyl-L-methionine = 2-[(3S)-amino-3-carboxypropyl]-L-histidyl-[translation elongation factor 2] + S-methyl-5'-thioadenosine + H(+) [RHEA:36783]
Member: diphthine methyl ester synthase (EC 2.1.1.314). Genes: ANOM_006996 (A0A0L1IZU0)
  2-[(3S)-amino-3-carboxypropyl]-L-histidyl-[translation elongation factor 2] + 4 S-adenosyl-L-methionine = diphthine methyl ester-[translation elongation factor 2] + 4 S-adenosyl-L-homocysteine + 3 H(+) [RHEA:42652]
Member. Genes: ANOM_005403 (A0A0L1J2H3)
  2 [3Fe-4S](0)-[protein] + 2 Fe(2+)-[Dph3] + NADH = 2 [4Fe-4S](1+)-[protein] + 2 [Dph3] + NAD(+) + H(+) [RHEA:71239]
  [3Fe-4S](1+)-[protein] + Fe(2+)-[Dph3] = [3Fe-4S](0)-[protein] + Fe(3+)-[Dph3] [RHEA:71235]
Other members. Genes: ANOM_006111 (A0A0L1J2L7), ANOM_002884 (A0A0L1J8F8)

Pathway: peptidyl-diphthamide biosynthesis (protein modification) in Aspergillus nomiae NRRL 13137.
